ADP-L-glycero-beta-D-manno-heptose biosynthesis in Megasphaera elsdenii DSM 20460

Class: Nucleotide-sugar biosynthesis. Proteins placed by automatic annotation (unreviewed entries).

Sub-pathway: ADP-L-glycero-beta-D-manno-heptose from D-glycero-beta-D-manno-heptose 7-phosphate
Step 1 of 4: D-glycero-beta-D-manno-heptose-7-phosphate kinase (EC 2.7.1.167); D-glycero-beta-D-manno-heptose 1-phosphate adenylyltransferase (EC 2.7.7.70). Genes: hldE (MELS_1173, G0VPL7)
  D-glycero-beta-D-manno-heptose 7-phosphate + ATP = D-glycero-beta-D-manno-heptose 1,7-bisphosphate + ADP + H(+) [RHEA:27473]
  D-glycero-beta-D-manno-heptose 1-phosphate + ATP + H(+) = ADP-D-glycero-beta-D-manno-heptose + diphosphate [RHEA:27465]
Step 4 of 4: ADP-glyceromanno-heptose 6-epimerase (EC 5.1.3.20). Genes: hldD (MELS_1174, G0VPL8)
  ADP-D-glycero-beta-D-manno-heptose = ADP-L-glycero-beta-D-manno-heptose [RHEA:17577]
